# Cell cycle organisation > DNA replication > maturation > auxiliary factor (JHS1/DNA2)

Organism: Arabidopsis thaliana
Source: MapMan bin assignment (PLAZA 5.0)

Genes assigned to this bin (1):
- emb2411 (DNA replication helicase)

Identifier: 13.2.4.4
Parent bin: Cell cycle organisation > DNA replication > maturation
